Multi-process regulation > Rop-GTPase regulatory system > RopGEF guanine nucleotide exchange factor activities > exchange factor (PRONE)
Lotus japonicus, MapMan bin assignment (PLAZA 5.0)

Identifier: 27.4.3.1
Parent bin: Multi-process regulation > Rop-GTPase regulatory system > RopGEF guanine nucleotide exchange factor activities

Genes assigned to this bin (14):
Lj6g0009200, Lj1g0012477, Lj1g0004885, LjContig00141g0013286, Lj3g0019643, LjContig00141g0013025, Lj3g0003496, Lj4g0004243, Lj3g0009785, Lj1g0023558, Lj2g0021989, Lj3g0012629, Lj3g0008433, Lj2g0023998
